Organism: Rattus norvegicus (translated from human by orthology)

Regulation collected from pathway and interaction resources:
- Foxp3 regulates transcription of [this gene product] [HTRIdb; PMID 20554955]

Target: A0A8I5ZP50
Identifier: A0A8I5ZP50